Organism: Kiloniella spongiae. Proteins placed by automatic annotation (unreviewed entries).

Sub-pathway: glutathione from L-cysteine and L-glutamate
Step 2 of 2: glutathione synthase (EC 6.3.2.3). Genes: gshB (WH96_10625, A0A0H2MFE2)
  gamma-L-glutamyl-L-cysteine + glycine + ATP = glutathione + ADP + phosphate + H(+) [RHEA:13557]

Pathway: glutathione biosynthesis (sulfur metabolism) in Kiloniella spongiae.
